CMP-3-deoxy-D-manno-octulosonate biosynthesis in Candidatus Pantoea floridensis

Class: Nucleotide-sugar biosynthesis. Proteins placed by automatic annotation (unreviewed entries).

Sub-pathway: CMP-3-deoxy-D-manno-octulosonate from 3-deoxy-D-manno-octulosonate and CTP
Step 1 of 1: 3-deoxy-manno-octulosonate cytidylyltransferase (EC 2.7.7.38). Genes: kdsB (SAMN06273570_0402, A0A286BNF7)
  3-deoxy-alpha-D-manno-oct-2-ulosonate + CTP = CMP-3-deoxy-beta-D-manno-octulosonate + diphosphate [RHEA:23448]
